A KEGG organism pathway
Organism: Marivivens sp. JLT3646 (Prokaryotes > Bacteria > Alphaproteobacteria > Marivivens)
Genes are placed on KEGG's reference pathway by orthology. The organism may not use every step.

Reactions
  L-Tyrosine <=> 3-(4-Hydroxyphenyl)pyruvate. L-Tyrosine + 2-Oxoglutarate <=> 3-(4-Hydroxyphenyl)pyruvate + L-Glutamate (R00734, EC 2.6.1.1, 2.6.1.9). Catalysed by aspartate aminotransferase: BSK21_08260; aspartate aminotransferase: BSK21_00210; histidinol-phosphate aminotransferase: BSK21_03230, BSK21_09565, BSK21_10685.
  3-Fumarylpyruvate => Pyruvate + Fumarate. 3-Fumarylpyruvate + H2O <=> Fumarate + Pyruvate (R01085, EC 3.7.1.20). Catalysed by fumarylpyruvate hydrolase: BSK21_10990.
  Succinate semialdehyde => Succinate. Succinate semialdehyde + NAD+ + H2O <=> Succinate + NADH + H+ (R00713, EC 1.2.1.16). Catalysed by succinate-semialdehyde dehydrogenase / glutarate-semialdehyde dehydrogenase: BSK21_00670, gabD (BSK21_03065).
  Succinate semialdehyde => Succinate. Succinate semialdehyde + NADP+ + H2O <=> Succinate + NADPH + H+ (R00714, EC 1.2.1.16, 1.2.1.79). Catalysed by succinate-semialdehyde dehydrogenase / glutarate-semialdehyde dehydrogenase: BSK21_00670, gabD.
  3,4-Dihydroxyphenylethyleneglycol <=> 3,4-Dihydroxymandelaldehyde. 3,4-Dihydroxyphenylethyleneglycol + NAD+ <=> 3,4-Dihydroxymandelaldehyde + NADH + H+ (R04880, EC 1.1.1.1). Catalysed by S-(hydroxymethyl)glutathione dehydrogenase / alcohol dehydrogenase: BSK21_13035.

Compounds on the reference map, across all species
Pyruvate; Succinate; L-Tyrosine; Fumarate; Phenol; Acetoacetate; Succinate semialdehyde; 3,4-Dihydroxy-L-phenylalanine; Tyramine; Hydroquinone; Homogentisate; L-Noradrenaline; 2,5-Dihydroxybenzoate; 4-Hydroxyphenylacetate; L-Adrenaline; 4-Coumarate; Dopaquinone; 4-Maleylacetoacetate; 3,5-Diiodo-L-tyrosine; 4-Fumarylacetoacetate; 3,4-Dihydroxyphenylacetate; 3-(4-Hydroxyphenyl)pyruvate; Maleic acid; L-Dopachrome; Thyroxine; Rosmarinate; Maleylpyruvate; N-Methyltyramine; Triiodothyronine; 3-Fumarylpyruvate; 3-Iodo-L-tyrosine; 2-Oxohept-3-enedioate; 4-Chlorophenylacetate; Dopamine; 4-Hydroxyphenylacetaldehyde; (R)-3-(4-Hydroxyphenyl)lactate; 3,4-Dihydroxyphenylacetaldehyde; 3-(3,4-Dihydroxyphenyl)pyruvate; 5-Carboxy-2-oxohept-3-enedioate; 5,6-Dihydroxyindole-2-carboxylate; 5-Carboxymethyl-2-hydroxymuconate; 3-Amino-3-(4-hydroxyphenyl)propanoate; 2-Hydroxy-5-carboxymethylmuconate semialdehyde; 4-(L-Alanin-3-yl)-2-hydroxy-cis,cis-muconate 6-semialdehyde; 5-(L-Alanin-3-yl)-2-hydroxy-cis,cis-muconate 6-semialdehyde; 4-Hydroxyphenylacetyl-CoA; 2-Hydroxy-3-(4-hydroxyphenyl)propenoate; 3,4-Dihydroxyphenylethyleneglycol; 3,4-Dihydroxymandelaldehyde; 5,6-Dihydroxyindole; Indole-5,6-quinone; 3,4-Dihydroxymandelate; 3-Methoxy-4-hydroxyphenylacetaldehyde; Homovanillate; 3-Methoxy-4-hydroxyphenylglycolaldehyde; 3-Methoxy-4-hydroxymandelate; Gentisate aldehyde; 3-Methoxytyramine; L-Metanephrine; L-Normetanephrine; 3-Hydroxyphenylacetate; 3-Methoxy-4-hydroxyphenylethyleneglycol; 4-Hydroxyphenylacetylglutamic acid; p-Hydroxyphenylacetylglycine; 2-Hydroxyhepta-2,4-dienedioate; 2-Carboxy-2,3-dihydro-5,6-dihydroxyindole; 4-Hydroxyphenylethanol; Salidroside; Stizolobate; Stizolobinate; Hordenine; 2,4-Dihydroxyhept-2-enedioate; 3,4-Dihydroxyphenylpropanoate; Cysteinyldopa; Phaeomelanin; Eumelanin; 5,6-Indolequinone-2-carboxylic acid; (R)-3-(3,4-Dihydroxyphenyl)lactate; Atromentin

The pathway described above: Tyrosine metabolism - Marivivens sp. JLT3646
KEGG pathway don00350
Class: Metabolism > Amino acid metabolism

Related pathways
  Citrate cycle (TCA cycle); Phenylalanine metabolism; Phenylalanine, tyrosine and tryptophan biosynthesis; Pyruvate metabolism; Butanoate metabolism
